Phosphotransferase system (PTS) - Noviherbaspirillum sp. UKPF54
KEGG pathway nok02060
Organism: Noviherbaspirillum sp. UKPF54 (Prokaryotes > Bacteria > Betaproteobacteria > Noviherbaspirillum)
The steps and any description are KEGG's general ones. This genome's genes are matched to them by orthology.
Class: Environmental Information Processing > Membrane transport

The phosphoenolpyruvate (PEP)-dependent phosphotransferase system (PTS) is a major mechanism used by bacteria for uptake of carbohydrates, particularly hexoses, hexitols, and disaccharides, where the source of energy is from PEP. The PTS consists of two general components, enzyme I (EI) and histidine phosphocarrier protein (HPr), and of membrane-bound sugar specific permeases (enzymes II). Each enzyme II (EII) complex consists of one or two hydrophobic integral membrane domains (domains C and D) and two hydrophilic domains (domains A and B). EII complexes may exist as distinct proteins or as a single multidomain protein. The PTS catalyzes the uptake of carbohydrates and their conversion into their respective phosphoesters during transport. There are four successive phosphoryl transfers in the PTS. Initial autophosphorylation of EI, using PEP as a substrate, is followed by transfer of the phosphoryl group from EI to HPr. EIIA catalyzes the self-phosphoryl transfer from HPr after which the phosphoryl group is transferred to histidine or cysteine residues of EIIB. The sugar is transported through the membrane-bound EIIC and is phosphorylated by the appropriate sugar-specific EIIB.

## Interactions and regulation (reference wiring, genes placed by orthology)
ptsP activates FAY22_15355 [ptsH] by phosphorylation.
FAY22_15355 [ptsH] activates FAY22_15360 [manXa] by phosphorylation.
FAY22_15360 [manXa] is linked to D-Mannose 6-phosphate (relation type not given).
D-Mannose is linked to FAY22_15360 [manXa] (relation type not given).
Nitrogen is linked to FAY22_14420 [ptsN] (relation type not given).

## Genes
ptsP (FAY22_15350): phosphoenolpyruvate--protein phosphotransferase [K08483; EC 2.7.3.9]
FAY22_15355: HPr family phosphocarrier protein [K02784]
FAY22_15360: PTS fructose transporter subunit IIA [K02793; EC 2.7.1.191]
FAY22_14420: PTS sugar transporter subunit IIA [K02806; EC 2.7.1.-]
